MapMan bin: Cellular respiration > oxidative phosphorylation > NADH dehydrogenase complex > non-core modules > beta subcomplex > component NDUFB8
Species: Olea europaea
Database: MapMan bin assignment (PLAZA 5.0)
Identifier: 2.4.1.4.2.6
Parent bin: Cellular respiration > oxidative phosphorylation > NADH dehydrogenase complex > non-core modules > beta subcomplex

Genes assigned to this bin (2):
- Oeu006279.1
- Oeu011653.1
